Organism: Chryseobacterium geocarposphaerae. Proteins placed by automatic annotation (unreviewed entries).

Member: UDP-glucose--hexose-1-phosphate uridylyltransferase (EC 2.7.7.12). Genes: CLV73_0531 (A0A2M9C6X1)
  alpha-D-galactose 1-phosphate + UDP-alpha-D-glucose = alpha-D-glucose 1-phosphate + UDP-alpha-D-galactose [RHEA:13989]
Member: UDP-glucose 4-epimerase (EC 5.1.3.2). Genes: CLV73_0273 (A0A2M9C655)
  UDP-alpha-D-glucose = UDP-alpha-D-galactose [RHEA:22168]

Pathway: galactose metabolism (carbohydrate metabolism) in Chryseobacterium geocarposphaerae.
